EMBL GEMs Planktomarina temperata RCA23: Transport, Inner Membrane
Organism: Planktomarina temperata RCA23
104 reactions and 60 genes.
The model file names no subsystems; reactions are grouped by the subsystem or pathway that their identifiers have in BiGG, VMH, KEGG or MetaCyc, so a group may be only a fragment of its pathway.

1. (R)-Propane-1,2-diol facilitated transport (periplasm)
   (R)-Propane-1,2-diol [periplasm] <=> (R)-Propane-1,2-diol [cytosol]

2. 2-Acyl-sn-glycero-3-phosphoethanolamine (n-C14:0) transporter via facilitated diffusion (periplasm)
   2-Acyl-sn-glycero-3-phosphoethanolamine (n-C14:0) [periplasm] => 2-Acyl-sn-glycero-3-phosphoethanolamine (n-C14:0) [cytosol]

3. 2-Acyl-sn-glycero-3-phosphoethanolamine (n-C14:1) transporter via facilitated diffusion (periplasm)
   2-Acyl-sn-glycero-3-phosphoethanolamine (n-C14:1) [periplasm] => 2-Acyl-sn-glycero-3-phosphoethanolamine (n-C14:1) [cytosol]

4. 2-Acyl-sn-glycero-3-phosphoethanolamine (n-C18:1) transporter via facilitated diffusion (periplasm)
   2-Acyl-sn-glycero-3-phosphoethanolamine (n-C18:1) [periplasm] => 2-Acyl-sn-glycero-3-phosphoethanolamine (n-C18:1) [cytosol]

5. 2DHGLCNkt tpp
   H+ [periplasm] + 2-Dehydro-D-gluconate [periplasm] => H+ [cytosol] + 2-Dehydro-D-gluconate [cytosol]

6. DHCINM transport via diffusion   periplasm
   3,4-Dihydroxy-trans-cinnamate [periplasm] <=> 3,4-Dihydroxy-trans-cinnamate [cytosol]

7. 4-hydroxybenzoaldehyde transport in via proton symport  (periplasm)
   H+ [periplasm] + 4-Hydroxybenzaldehyde [periplasm] => H+ [cytosol] + 4-Hydroxybenzaldehyde [cytosol]

8. 4 hydroxyphenylacetate transport in via proton symport periplasm
   H+ [periplasm] + 4-Hydroxyphenylacetate [periplasm] => H+ [cytosol] + 4-Hydroxyphenylacetate [cytosol]
   Genes: WP_044049261.1

9. Acetaldehyde reversible transport (periplasm)
   Acetaldehyde [periplasm] <=> Acetaldehyde [cytosol]
   Genes: none (spontaneous)

10. Na+/Acetate symport (periplasm)
   Acetate [periplasm] + Sodium [periplasm] <=> Acetate [cytosol] + Sodium [cytosol]

11. D-alanyl-D-alanine (DalaDala) transport via ABC system (periplasm)
   ATP [cytosol] + H2O [cytosol] + D-Alanyl-D-alanine [periplasm] => ADP [cytosol] + D-Alanyl-D-alanine [cytosol] + H+ [cytosol] + Phosphate [cytosol]

12. L-aspartate transport via ABC system (periplasm), EC 3.6.3.21
   ATP [cytosol] + H2O [cytosol] + L-Aspartate [periplasm] => ADP [cytosol] + L-Aspartate [cytosol] + H+ [cytosol] + Phosphate [cytosol]
   Genes: WP_044050539.1 and QST88_RS10675 [WP_044050540_1] and WP_044050541.1 and WP_044051550.1

13. Butanol transport via proton symport (periplasm)
   H+ [periplasm] + Butanol [periplasm] <=> H+ [cytosol] + Butanol [cytosol]

14. Butanesulfonate transport via ABC system (periplasm)
   ATP [cytosol] + H2O [cytosol] + Butanesulfonate [periplasm] => ADP [cytosol] + Butanesulfonate [cytosol] + H+ [cytosol] + Phosphate [cytosol]
   Genes: WP_044048621.1 and WP_044051153.1 and WP_044051154.1

15. Butyrate transport via proton symport, reversible (periplasm)
   Butyrate (n-C4:0) [periplasm] + H+ [periplasm] <=> Butyrate (n-C4:0) [cytosol] + H+ [cytosol]

16. Benzaldehyde transport in via proton symport (periplasm)
   H+ [periplasm] + Benzaldehyde [periplasm] => H+ [cytosol] + Benzaldehyde [cytosol]

17. CO2 transporter via diffusion (periplasm)
   CO2 [periplasm] <=> CO2 [cytosol]
   Genes: none (spontaneous)

18. Conyferyl alcohol transport via diffusion   periplasm
   Coniferol [periplasm] <=> Coniferol [cytosol]

19. L-cysteine export via facilitated transport
   L-Cysteine [cytosol] => L-Cysteine [periplasm]
   Genes: WP_044049412.1 or WP_044049628.1 or WP_044050462.1

20. D-alanine transport in via proton symport (periplasm)
   D-Alanine [periplasm] + H+ [periplasm] => D-Alanine [cytosol] + H+ [cytosol]

21. Ethanesulfonate transport via ABC system (periplasm)
   ATP [cytosol] + H2O [cytosol] + Ethanesulfonate [periplasm] => ADP [cytosol] + Ethanesulfonate [cytosol] + H+ [cytosol] + Phosphate [cytosol]
   Genes: WP_044048621.1 and WP_044051153.1 and WP_044051154.1

22. Ethanol reversible transport via diffusion (periplasm)
   Ethanol [periplasm] <=> Ethanol [cytosol]
   Genes: none (spontaneous)

23. Enterochelin transport2 via ABC system periplasm
   ATP [cytosol] + Enterochelin [cytosol] + H2O [cytosol] => ADP [cytosol] + H+ [cytosol] + Phosphate [cytosol] + Enterochelin [periplasm]
   Genes: WP_044050763.1

24. D-fructuronate transport via proton symport, reversible (periplasm)
   D-Fructuronate [periplasm] + H+ [periplasm] <=> D-Fructuronate [cytosol] + H+ [cytosol]

25. Sn-glycerol-3-phosphocholine transport via ABC system (periplasm)
   ATP [cytosol] + H2O [cytosol] + Sn-Glycero-3-phosphocholine [periplasm] => ADP [cytosol] + Sn-Glycero-3-phosphocholine [cytosol] + H+ [cytosol] + Phosphate [cytosol]
   Genes: (WP_044050450.1 and WP_044050451.1 and WP_044050452.1 and WP_044050453.1) or (WP_044050450.1 and WP_044050451.1 and WP_044050452.1 and WP_044050605.1)

26. Sn-glycerol-3-phosphoethanolamine transport via ABC system (periplasm)
   ATP [cytosol] + H2O [cytosol] + Sn-Glycero-3-phosphoethanolamine [periplasm] => ADP [cytosol] + Sn-Glycero-3-phosphoethanolamine [cytosol] + H+ [cytosol] + Phosphate [cytosol]
   Genes: (WP_044050450.1 and WP_044050451.1 and WP_044050452.1 and WP_044050453.1) or (WP_044050450.1 and WP_044050451.1 and WP_044050452.1 and WP_044050605.1)

27. Sn-glycerol-3-phosphoglycerol transport via ABC system (periplasm)
   ATP [cytosol] + H2O [cytosol] + Glycerophosphoglycerol [periplasm] => ADP [cytosol] + Glycerophosphoglycerol [cytosol] + H+ [cytosol] + Phosphate [cytosol]
   Genes: (WP_044050450.1 and WP_044050451.1 and WP_044050452.1 and WP_044050453.1) or (WP_044050450.1 and WP_044050451.1 and WP_044050452.1 and WP_044050605.1)

28. Sn-glycerol-3-phosphoethanolamine transport via ABC system (periplasm)
   ATP [cytosol] + H2O [cytosol] + Sn-Glycero-3-phospho-1-inositol [periplasm] => ADP [cytosol] + Sn-Glycero-3-phospho-1-inositol [cytosol] + H+ [cytosol] + Phosphate [cytosol]
   Genes: (WP_044050450.1 and WP_044050451.1 and WP_044050452.1 and WP_044050453.1) or (WP_044050450.1 and WP_044050451.1 and WP_044050452.1 and WP_044050605.1)

29. Sn-glycerol-3-phosphoserine transport via ABC system (periplasm)
   ATP [cytosol] + H2O [cytosol] + Glycerophosphoserine [periplasm] => ADP [cytosol] + Glycerophosphoserine [cytosol] + H+ [cytosol] + Phosphate [cytosol]
   Genes: (WP_044050450.1 and WP_044050451.1 and WP_044050452.1 and WP_044050453.1) or (WP_044050450.1 and WP_044050451.1 and WP_044050452.1 and WP_044050605.1)

30. D-galactose transport via ABC system (periplasm), EC 3.6.3.17
   ATP [cytosol] + H2O [cytosol] + D-Galactose [periplasm] => ADP [cytosol] + D-Galactose [cytosol] + H+ [cytosol] + Phosphate [cytosol]
   Genes: QST88_RS00905 [WP_044049932_1] and WP_044050329.1 and WP_081871027.1

31. D-galacturonate transport via proton symport, reversible (periplasm)
   D-Galacturonate [periplasm] + H+ [periplasm] <=> D-Galacturonate [cytosol] + H+ [cytosol]

32. D-glucose transport via ABC system (periplasm), EC 3.6.3.17
   ATP [cytosol] + H2O [cytosol] + D-Glucose [periplasm] => ADP [cytosol] + D-Glucose [cytosol] + H+ [cytosol] + Phosphate [cytosol]
   Genes: QST88_RS00905 [WP_044049932_1] and WP_044050329.1 and WP_081871027.1

33. D-glucuronate transport via proton symport, reversible (periplasm)
   D-Glucuronate [periplasm] + H+ [periplasm] <=> D-Glucuronate [cytosol] + H+ [cytosol]

34. L-glutamate transport via ABC system (periplasm), EC 3.6.3.21
   ATP [cytosol] + H2O [cytosol] + L-Glutamate [periplasm] => ADP [cytosol] + L-Glutamate [cytosol] + H+ [cytosol] + Phosphate [cytosol]
   Genes: WP_044050539.1 and QST88_RS10675 [WP_044050540_1] and WP_044050541.1 and WP_044051550.1

35. Sn-Glycerol 2-phosphate transport via ABC system (periplasm)
   ATP [cytosol] + H2O [cytosol] + Glycerol 2-phosphate [periplasm] => ADP [cytosol] + Glycerol 2-phosphate [cytosol] + H+ [cytosol] + Phosphate [cytosol]
   Genes: (WP_044050450.1 and WP_044050451.1 and WP_044050452.1 and WP_044050453.1) or (WP_044050450.1 and WP_044050451.1 and WP_044050452.1 and WP_044050605.1)

36. Sn-Glycerol 3-phosphate transport via ABC system (periplasm), EC 3.6.3.20
   ATP [cytosol] + H2O [cytosol] + Glycerol 3-phosphate [periplasm] => ADP [cytosol] + Glycerol 3-phosphate [cytosol] + H+ [cytosol] + Phosphate [cytosol]
   Genes: (WP_044050450.1 and WP_044050451.1 and WP_044050452.1 and WP_044050453.1) or (WP_044050450.1 and WP_044050451.1 and WP_044050452.1 and WP_044050605.1)

37. Glycerol transport via channel (periplasm)
   Glycerol [cytosol] <=> Glycerol [periplasm]
   Genes: WP_044049891.1 (can also be spontaneous)

38. Reduced glutathione via ABC system (periplasm)
   ATP [cytosol] + H2O [cytosol] + Reduced glutathione [periplasm] => ADP [cytosol] + Reduced glutathione [cytosol] + H+ [cytosol] + Phosphate [cytosol]
   Genes: WP_044049167.1 and WP_044049168.1 and WP_044051213.1 and WP_052377014.1

39. Guanine transport via diffusion (periplasm)
   Guanine [periplasm] <=> Guanine [cytosol]

40. H2O transport via diffusion (periplasm)
   H2O [periplasm] <=> H2O [cytosol]
   Genes: none (spontaneous)

41. H2s transport (periplasm)
   Hydrogen sulfide [cytosol] => Hydrogen sulfide [periplasm]
   Genes: none (spontaneous)

42. Hydrogen transport diffusion (periplasm)
   H2 [periplasm] <=> H2 [cytosol]
   Genes: none (spontaneous)

43. Hexanoate transport via proton symport, reversible (periplasm)
   H+ [periplasm] + Hexanoate (n-C6:0) [periplasm] <=> H+ [cytosol] + Hexanoate (n-C6:0) [cytosol]

44. L-histidine transport via ABC system (periplasm), EC 3.6.3.21
   ATP [cytosol] + H2O [cytosol] + L-Histidine [periplasm] => ADP [cytosol] + H+ [cytosol] + L-Histidine [cytosol] + Phosphate [cytosol]
   Genes: (WP_044049503.1 and WP_044049504.1) or (WP_044050539.1 and QST88_RS10675 [WP_044050540_1] and WP_044050541.1 and WP_044051550.1)

45. Hypoxanthine transport (periplasm)
   Hypoxanthine [periplasm] <=> Hypoxanthine [cytosol]

46. L-isoleucine transport via ABC system (periplasm)
   ATP [cytosol] + H2O [cytosol] + L-Isoleucine [periplasm] => ADP [cytosol] + H+ [cytosol] + L-Isoleucine [cytosol] + Phosphate [cytosol]
   Genes: (WP_044050539.1 and QST88_RS10675 [WP_044050540_1] and WP_044050541.1 and WP_044051550.1) or (WP_044048820.1 and WP_044049498.1 and WP_044049500.1 and WP_044049548.1 and WP_044049550.1) or (WP_044049235.1 and WP_044049499.1 and WP_044049550.1 and WP_044049563.1 and QST88_RS10475 [WP_044049904_1]) or (WP_044049238.1 and WP_044049239.1 and WP_044049498.1 and WP_044049500.1 and WP_044050922.1) or (WP_044049496.1 and WP_044049498.1 and WP_044049499.1 and WP_044049549.1 and WP_044049550.1) or (WP_044049496.1 and WP_044049499.1 and WP_044049549.1 and WP_044049550.1 and WP_044050920.1) or (WP_044049499.1 and WP_044049549.1 and WP_044049550.1 and QST88_RS10475 [WP_044049904_1] and WP_044050920.1)

47. Isethionate transport via ABC system (periplasm)
   ATP [cytosol] + H2O [cytosol] + Isethionic acid [periplasm] => ADP [cytosol] + H+ [cytosol] + Isethionic acid [cytosol] + Phosphate [cytosol]
   Genes: WP_044048621.1 and WP_044051153.1 and WP_044051154.1

48. KDO(2)-lipid IV A transport via ABC system (periplasm)
   ATP [cytosol] + H2O [cytosol] + KDO(2)-lipid IV(A) [cytosol] => ADP [cytosol] + H+ [cytosol] + Phosphate [cytosol] + KDO(2)-lipid IV(A) [periplasm]
   Genes: QST88_RS10905 [WP_044050816_1]

49. L-leucine transport via ABC system (periplasm)
   ATP [cytosol] + H2O [cytosol] + L-Leucine [periplasm] => ADP [cytosol] + H+ [cytosol] + L-Leucine [cytosol] + Phosphate [cytosol]
   Genes: (WP_044049235.1 and WP_044049499.1 and WP_044049550.1 and WP_044049563.1) or (WP_044050539.1 and QST88_RS10675 [WP_044050540_1] and WP_044050541.1 and WP_044051550.1) or (WP_044048820.1 and WP_044049498.1 and WP_044049500.1 and WP_044049548.1 and WP_044049550.1) or (WP_044049235.1 and WP_044049499.1 and WP_044049550.1 and WP_044049563.1 and QST88_RS10475 [WP_044049904_1]) or (WP_044049238.1 and WP_044049239.1 and WP_044049498.1 and WP_044049500.1 and WP_044050922.1) or (WP_044049496.1 and WP_044049498.1 and WP_044049499.1 and WP_044049549.1 and WP_044049550.1) or (WP_044049496.1 and WP_044049499.1 and WP_044049549.1 and WP_044049550.1 and WP_044050920.1) or (WP_044049498.1 and WP_044049499.1 and WP_044049549.1 and WP_044049550.1 and QST88_RS10475 [WP_044049904_1]) or (WP_044049499.1 and WP_044049549.1 and WP_044049550.1 and QST88_RS10475 [WP_044049904_1] and WP_044050920.1)

50. Methanol reversible transport via diffusion (periplasm)
   Methanol [periplasm] <=> Methanol [cytosol]
   Genes: none (spontaneous)

51. L-methionine transport via ABC system (periplasm)
   ATP [cytosol] + H2O [cytosol] + L-Methionine [periplasm] => ADP [cytosol] + H+ [cytosol] + L-Methionine [cytosol] + Phosphate [cytosol]
   Genes: WP_044050539.1 and QST88_RS10675 [WP_044050540_1] and WP_044050541.1 and WP_044051550.1

52. Methanesulfonate transport via ABC system (periplasm)
   ATP [cytosol] + H2O [cytosol] + Methanesulfonate [periplasm] => ADP [cytosol] + H+ [cytosol] + Methanesulfonate [cytosol] + Phosphate [cytosol]
   Genes: WP_044048621.1 and WP_044051153.1 and WP_044051154.1

53. Oxalate:Formate antiporter (periplasm)
   Formate [cytosol] + Oxalate [periplasm] <=> Oxalate [cytosol] + Formate [periplasm]

54. Phosphatidate transport via ABC system (n-C12:0, periplasm)
   ATP [cytosol] + H2O [cytosol] + 1,2-didodecanoyl-sn-glycerol 3-phosphate [cytosol] => ADP [cytosol] + H+ [cytosol] + Phosphate [cytosol] + 1,2-didodecanoyl-sn-glycerol 3-phosphate [periplasm]
   Genes: QST88_RS10905 [WP_044050816_1] or WP_044051303.1

55. Phosphatidate transport via ABC system (n-C14:0, periplasm)
   ATP [cytosol] + H2O [cytosol] + 1,2-ditetradecanoyl-sn-glycerol 3-phosphate [cytosol] => ADP [cytosol] + H+ [cytosol] + Phosphate [cytosol] + 1,2-ditetradecanoyl-sn-glycerol 3-phosphate [periplasm]
   Genes: QST88_RS10905 [WP_044050816_1] or WP_044051303.1

56. Phosphatidate transport via ABC system (n-C14:1, periplasm)
   ATP [cytosol] + H2O [cytosol] + 1,2-ditetradec-7-enoyl-sn-glycerol 3-phosphate [cytosol] => ADP [cytosol] + H+ [cytosol] + Phosphate [cytosol] + 1,2-ditetradec-7-enoyl-sn-glycerol 3-phosphate [periplasm]
   Genes: QST88_RS10905 [WP_044050816_1] or WP_044051303.1

57. Phosphatidate transport via ABC system (n-C16:0, periplasm)
   ATP [cytosol] + H2O [cytosol] + 1,2-dihexadecanoyl-sn-glycerol 3-phosphate [cytosol] => ADP [cytosol] + H+ [cytosol] + Phosphate [cytosol] + 1,2-dihexadecanoyl-sn-glycerol 3-phosphate [periplasm]
   Genes: QST88_RS10905 [WP_044050816_1] or WP_044051303.1

58. Phosphatidate transport via ABC system (n-C16:1, periplasm)
   ATP [cytosol] + H2O [cytosol] + 1,2-dihexadec-9-enoyl-sn-glycerol 3-phosphate [cytosol] => ADP [cytosol] + H+ [cytosol] + Phosphate [cytosol] + 1,2-dihexadec-9-enoyl-sn-glycerol 3-phosphate [periplasm]
   Genes: QST88_RS10905 [WP_044050816_1] or WP_044051303.1

59. Phosphatidate transport via ABC system (n-C18:0, periplasm)
   ATP [cytosol] + H2O [cytosol] + 1,2-dioctadecanoyl-sn-glycerol 3-phosphate [cytosol] => ADP [cytosol] + H+ [cytosol] + Phosphate [cytosol] + 1,2-dioctadecanoyl-sn-glycerol 3-phosphate [periplasm]
   Genes: QST88_RS10905 [WP_044050816_1] or WP_044051303.1

60. Phosphatidate transport via ABC system (n-C18:1, periplasm)
   ATP [cytosol] + H2O [cytosol] + 1,2-dioctadec-11-enoyl-sn-glycerol 3-phosphate [cytosol] => ADP [cytosol] + H+ [cytosol] + Phosphate [cytosol] + 1,2-dioctadec-11-enoyl-sn-glycerol 3-phosphate [periplasm]
   Genes: QST88_RS10905 [WP_044050816_1] or WP_044051303.1

61. Phenylacetaldehyde reversible transport via proton symport (periplasm)
   H+ [periplasm] + Phenylacetaldehyde [periplasm] <=> H+ [cytosol] + Phenylacetaldehyde [cytosol]

62. Phenylacetic acid transport via sodium symport MSF
   Sodium [periplasm] + Phenylacetic acid [periplasm] <=> Sodium [cytosol] + Phenylacetic acid [cytosol]

63. Phosphatidylethanolamine transport via ABC system (n-C12:0, periplasm)
   ATP [cytosol] + H2O [cytosol] + Phosphatidylethanolamine (didodecanoyl, n-C12:0) [cytosol] => ADP [cytosol] + H+ [cytosol] + Phosphate [cytosol] + Phosphatidylethanolamine (didodecanoyl, n-C12:0) [periplasm]
   Genes: QST88_RS00180 [WP_044050104_1] or QST88_RS10905 [WP_044050816_1] or WP_044051303.1

64. Phosphatidylethanolamine transport via ABC system (n-C14:0, periplasm)
   ATP [cytosol] + H2O [cytosol] + Phosphatidylethanolamine (ditetradecanoyl, n-C14:0) [cytosol] => ADP [cytosol] + H+ [cytosol] + Phosphate [cytosol] + Phosphatidylethanolamine (ditetradecanoyl, n-C14:0) [periplasm]
   Genes: QST88_RS10905 [WP_044050816_1] or WP_044051303.1

65. Phosphatidylethanolamine transport via ABC system (n-C14:1, periplasm)
   ATP [cytosol] + H2O [cytosol] + Phosphatidylethanolamine (ditetradec-7-enoyl, n-C14:1) [cytosol] => ADP [cytosol] + H+ [cytosol] + Phosphate [cytosol] + Phosphatidylethanolamine (ditetradec-7-enoyl, n-C14:1) [periplasm]
   Genes: QST88_RS10905 [WP_044050816_1] or WP_044051303.1

66. Phosphatidylethanolamine transport via ABC system (n-C16:0, periplasm)
   ATP [cytosol] + H2O [cytosol] + Phosphatidylethanolamine (dihexadecanoyl, n-C16:0) [cytosol] => ADP [cytosol] + H+ [cytosol] + Phosphate [cytosol] + Phosphatidylethanolamine (dihexadecanoyl, n-C16:0) [periplasm]
   Genes: QST88_RS00180 [WP_044050104_1] or QST88_RS10905 [WP_044050816_1] or WP_044051303.1

67. Phosphatidylethanolamine transport via ABC system (n-C16:1, periplasm)
   ATP [cytosol] + H2O [cytosol] + Phosphatidylethanolamine (dihexadec-9enoyl, n-C16:1) [cytosol] => ADP [cytosol] + H+ [cytosol] + Phosphate [cytosol] + Phosphatidylethanolamine (dihexadec-9enoyl, n-C16:1) [periplasm]
   Genes: QST88_RS00180 [WP_044050104_1] or QST88_RS10905 [WP_044050816_1] or WP_044051303.1

68. Phosphatidylethanolamine transport via ABC system (n-C18:0, periplasm)
   ATP [cytosol] + H2O [cytosol] + Phosphatidylethanolamine (dioctadecanoyl, n-C18:0) [cytosol] => ADP [cytosol] + H+ [cytosol] + Phosphate [cytosol] + Phosphatidylethanolamine (dioctadecanoyl, n-C18:0) [periplasm]
   Genes: QST88_RS00180 [WP_044050104_1] or QST88_RS10905 [WP_044050816_1] or WP_044051303.1

69. Phosphatidylethanolamine transport via ABC system (n-C18:1, periplasm)
   ATP [cytosol] + H2O [cytosol] + Phosphatidylethanolamine (dioctadec-11-enoyl, n-C18:1) [cytosol] => ADP [cytosol] + H+ [cytosol] + Phosphate [cytosol] + Phosphatidylethanolamine (dioctadec-11-enoyl, n-C18:1) [periplasm]
   Genes: QST88_RS00180 [WP_044050104_1] or QST88_RS10905 [WP_044050816_1] or WP_044051303.1

70. Phosphatidylglycerol transport via ABC system (n-C12:0, periplasm)
   ATP [cytosol] + H2O [cytosol] + Phosphatidylglycerol (didodecanoyl, n-C12:0) [cytosol] => ADP [cytosol] + H+ [cytosol] + Phosphate [cytosol] + Phosphatidylglycerol (didodecanoyl, n-C12:0) [periplasm]
   Genes: QST88_RS10905 [WP_044050816_1] or WP_044051303.1

71. Phosphatidylglycerol transport via ABC system (n-C14:0, periplasm)
   ATP [cytosol] + H2O [cytosol] + Phosphatidylglycerol (ditetradecanoyl, n-C14:0) [cytosol] => ADP [cytosol] + H+ [cytosol] + Phosphate [cytosol] + Phosphatidylglycerol (ditetradecanoyl, n-C14:0) [periplasm]
   Genes: QST88_RS10905 [WP_044050816_1] or WP_044051303.1

72. Phosphatidylglycerol transport via ABC system (n-C14:1, periplasm)
   ATP [cytosol] + H2O [cytosol] + Phosphatidylglycerol (ditetradec-7-enoyl, n-C14:1) [cytosol] => ADP [cytosol] + H+ [cytosol] + Phosphate [cytosol] + Phosphatidylglycerol (ditetradec-7-enoyl, n-C14:1) [periplasm]
   Genes: QST88_RS10905 [WP_044050816_1] or WP_044051303.1

73. Phosphatidylglycerol transport via ABC system (n-C16:0, periplasm)
   ATP [cytosol] + H2O [cytosol] + Phosphatidylglycerol (dihexadecanoyl, n-C16:0) [cytosol] => ADP [cytosol] + H+ [cytosol] + Phosphate [cytosol] + Phosphatidylglycerol (dihexadecanoyl, n-C16:0) [periplasm]
   Genes: QST88_RS10905 [WP_044050816_1] or WP_044051303.1

74. Phosphatidylglycerol transport via ABC system (n-C16:1, periplasm)
   ATP [cytosol] + H2O [cytosol] + Phosphatidylglycerol (dihexadec-9-enoyl, n-C16:1) [cytosol] => ADP [cytosol] + H+ [cytosol] + Phosphate [cytosol] + Phosphatidylglycerol (dihexadec-9-enoyl, n-C16:1) [periplasm]
   Genes: QST88_RS10905 [WP_044050816_1] or WP_044051303.1

75. Phosphatidylglycerol transport via ABC system (n-C18:0, periplasm)
   ATP [cytosol] + H2O [cytosol] + Phosphatidylglycerol (dioctadecanoyl, n-C18:0) [cytosol] => ADP [cytosol] + H+ [cytosol] + Phosphate [cytosol] + Phosphatidylglycerol (dioctadecanoyl, n-C18:0) [periplasm]
   Genes: QST88_RS10905 [WP_044050816_1] or WP_044051303.1

76. Phosphatidylglycerol transport via ABC system (n-C18:1, periplasm)
   ATP [cytosol] + H2O [cytosol] + Phosphatidylglycerol (dioctadec-11-enoyl, n-C18:1) [cytosol] => ADP [cytosol] + H+ [cytosol] + Phosphate [cytosol] + Phosphatidylglycerol (dioctadec-11-enoyl, n-C18:1) [periplasm]
   Genes: QST88_RS10905 [WP_044050816_1] or WP_044051303.1

77. Phosphatidylglycerophosphate transport via ABC system (n-C12:0, periplasm)
   ATP [cytosol] + H2O [cytosol] + Phosphatidylglycerophosphate (didodecanoyl, n-C12:0) [cytosol] => ADP [cytosol] + H+ [cytosol] + Phosphate [cytosol] + Phosphatidylglycerophosphate (didodecanoyl, n-C12:0) [periplasm]
   Genes: QST88_RS00180 [WP_044050104_1] or QST88_RS10905 [WP_044050816_1] or WP_044051303.1

78. Phosphatidylglycerophosphate transport via ABC system (n-C14:0, periplasm)
   ATP [cytosol] + H2O [cytosol] + Phosphatidylglycerophosphate (ditetradecanoyl, n-C14:0) [cytosol] => ADP [cytosol] + H+ [cytosol] + Phosphate [cytosol] + Phosphatidylglycerophosphate (ditetradecanoyl, n-C14:0) [periplasm]
   Genes: QST88_RS10905 [WP_044050816_1] or WP_044051303.1

79. Phosphatidylglycerophosphate transport via ABC system (n-C14:1, periplasm)
   ATP [cytosol] + H2O [cytosol] + Phosphatidylglycerophosphate (ditetradec-7-enoyl, n-C14:1) [cytosol] => ADP [cytosol] + H+ [cytosol] + Phosphate [cytosol] + Phosphatidylglycerophosphate (ditetradec-7-enoyl, n-C14:1) [periplasm]
   Genes: QST88_RS10905 [WP_044050816_1] or WP_044051303.1

80. Phosphatidylglycerophosphate transport via ABC system (n-C16:0, periplasm)
   ATP [cytosol] + H2O [cytosol] + Phosphatidylglycerophosphate (dihexadecanoyl, n-C16:0) [cytosol] => ADP [cytosol] + H+ [cytosol] + Phosphate [cytosol] + Phosphatidylglycerophosphate (dihexadecanoyl, n-C16:0) [periplasm]
   Genes: QST88_RS00180 [WP_044050104_1] or QST88_RS10905 [WP_044050816_1] or WP_044051303.1

81. Phosphatidylglycerophosphate transport via ABC system (n-C16:1, periplasm)
   ATP [cytosol] + H2O [cytosol] + Phosphatidylglycerophosphate (dihexadec-9-enoyl, n-C16:1) [cytosol] => ADP [cytosol] + H+ [cytosol] + Phosphate [cytosol] + Phosphatidylglycerophosphate (dihexadec-9-enoyl, n-C16:1) [periplasm]
   Genes: QST88_RS00180 [WP_044050104_1] or QST88_RS10905 [WP_044050816_1] or WP_044051303.1

82. Phosphatidylglycerophosphate transport via ABC system (n-C18:0, periplasm)
   ATP [cytosol] + H2O [cytosol] + Phosphatidylglycerophosphate (dioctadecanoyl, n-C18:0) [cytosol] => ADP [cytosol] + H+ [cytosol] + Phosphate [cytosol] + Phosphatidylglycerophosphate (dioctadecanoyl, n-C18:0) [periplasm]
   Genes: QST88_RS00180 [WP_044050104_1] or QST88_RS10905 [WP_044050816_1] or WP_044051303.1

83. Phosphatidylglycerophosphate transport via ABC system (n-C18:1, periplasm)
   ATP [cytosol] + H2O [cytosol] + Phosphatidylglycerophosphate (dioctadec-11-enoyl, n-C18:1) [cytosol] => ADP [cytosol] + H+ [cytosol] + Phosphate [cytosol] + Phosphatidylglycerophosphate (dioctadec-11-enoyl, n-C18:1) [periplasm]
   Genes: QST88_RS00180 [WP_044050104_1] or QST88_RS10905 [WP_044050816_1] or WP_044051303.1

84. Na+/Propionate symporter (periplasm)
   Sodium [periplasm] + Propionate (n-C3:0) [periplasm] => Sodium [cytosol] + Propionate (n-C3:0) [cytosol]

85. L-proline transport via ABC system (periplasm)
   ATP [cytosol] + H2O [cytosol] + L-Proline [periplasm] => ADP [cytosol] + H+ [cytosol] + Phosphate [cytosol] + L-Proline [cytosol]
   Genes: (WP_044050587.1 and WP_044050589.1) or (WP_044050539.1 and QST88_RS10675 [WP_044050540_1] and WP_044050541.1 and WP_044051550.1)

86. L-Prolinylglycine (Pro-Gly) transport via ABC system (periplasm)
   ATP [cytosol] + H2O [cytosol] + L-Prolinylglycine [periplasm] => ADP [cytosol] + H+ [cytosol] + Phosphate [cytosol] + L-Prolinylglycine [cytosol]

87. Putrescine transport via ABC system (periplasm), EC 3.6.3.31
   ATP [cytosol] + H2O [cytosol] + Putrescine [periplasm] => ADP [cytosol] + H+ [cytosol] + Phosphate [cytosol] + Putrescine [cytosol]
   Genes: WP_044050142.1 or (WP_044050140.1 and QST88_RS11215 [WP_044050141_1] and WP_044050142.1 and WP_044051461.1) or (WP_044050256.1 and WP_044051489.1 and WP_052377135.1 and WP_052377136.1)

88. Pyruvate reversible transport via proton symport (periplasm)
   H+ [periplasm] + Pyruvate [periplasm] <=> H+ [cytosol] + Pyruvate [cytosol]

89. D-ribose transport via ABC system (periplasm), EC 3.6.3.17
   ATP [cytosol] + H2O [cytosol] + D-Ribose [periplasm] => ADP [cytosol] + H+ [cytosol] + Phosphate [cytosol] + D-Ribose [cytosol]
   Genes: WP_044050503.1

90. Salmochelin S4 transport via ABC system periplasm
   ATP [cytosol] + H2O [cytosol] + Salmochelin-S4 [cytosol] => ADP [cytosol] + H+ [cytosol] + Phosphate [cytosol] + Salmochelin-S4 [periplasm]
   Genes: WP_044050763.1

91. Spermidine transport via ABC system (periplasm), EC 3.6.3.31
   ATP [cytosol] + H2O [cytosol] + Spermidine [periplasm] => ADP [cytosol] + H+ [cytosol] + Phosphate [cytosol] + Spermidine [cytosol]
   Genes: (WP_044050140.1 and QST88_RS11215 [WP_044050141_1] and WP_044050142.1 and WP_044051461.1) or (WP_044050256.1 and WP_044051489.1 and WP_052377135.1 and WP_052377136.1)

92. Sulfoacetate transport via ABC system (periplasm)
   ATP [cytosol] + H2O [cytosol] + Sulfoacetate [periplasm] => ADP [cytosol] + H+ [cytosol] + Phosphate [cytosol] + Sulfoacetate [cytosol]

93. Taurine transport via ABC system (periplasm), EC 3.6.3.36
   ATP [cytosol] + H2O [cytosol] + Taurine [periplasm] => ADP [cytosol] + H+ [cytosol] + Phosphate [cytosol] + Taurine [cytosol]
   Genes: WP_044048621.1 and WP_044051153.1 and WP_044051154.1

94. L-threonine transport via ABC system (periplasm)
   ATP [cytosol] + H2O [cytosol] + L-Threonine [periplasm] => ADP [cytosol] + H+ [cytosol] + Phosphate [cytosol] + L-Threonine [cytosol]
   Genes: (WP_044048820.1 and WP_044049498.1 and WP_044049500.1 and WP_044049548.1 and WP_044049550.1) or (WP_044049235.1 and WP_044049499.1 and WP_044049550.1 and WP_044049563.1 and QST88_RS10475 [WP_044049904_1]) or (WP_044049496.1 and WP_044049498.1 and WP_044049499.1 and WP_044049549.1 and WP_044049550.1) or (WP_044049496.1 and WP_044049499.1 and WP_044049549.1 and WP_044049550.1 and WP_044050920.1) or (WP_044049499.1 and WP_044049549.1 and WP_044049550.1 and QST88_RS10475 [WP_044049904_1] and WP_044050920.1)

95. Toluene transport via diffusion
   Toluene [periplasm] <=> Toluene [cytosol]

96. Urea transport via facilitate diffusion (periplasm)
   Urea [periplasm] <=> Urea [cytosol]
   Genes: WP_044049891.1

97. L-valine transport via ABC system (periplasm)
   ATP [cytosol] + H2O [cytosol] + L-Valine [periplasm] => ADP [cytosol] + H+ [cytosol] + Phosphate [cytosol] + L-Valine [cytosol]
   Genes: (WP_044050539.1 and QST88_RS10675 [WP_044050540_1] and WP_044050541.1 and WP_044051550.1) or (WP_044048820.1 and WP_044049498.1 and WP_044049500.1 and WP_044049548.1 and WP_044049550.1) or (WP_044049235.1 and WP_044049499.1 and WP_044049550.1 and WP_044049563.1 and QST88_RS10475 [WP_044049904_1]) or (WP_044049238.1 and WP_044049239.1 and WP_044049498.1 and WP_044049500.1 and WP_044050922.1) or (WP_044049496.1 and WP_044049498.1 and WP_044049499.1 and WP_044049549.1 and WP_044049550.1) or (WP_044049496.1 and WP_044049499.1 and WP_044049549.1 and WP_044049550.1 and WP_044050920.1) or (WP_044049499.1 and WP_044049549.1 and WP_044049550.1 and QST88_RS10475 [WP_044049904_1] and WP_044050920.1)

98. Vanillateproton symport transport
   H+ [periplasm] + Vanillate [periplasm] <=> H+ [cytosol] + Vanillate [cytosol]

99. L-arginine transport via ABC system (periplasm), EC 3.6.3.21
   ATP [cytosol] + H2O [cytosol] + L-Arginine [periplasm] => ADP [cytosol] + L-Arginine [cytosol] + H+ [cytosol] + Phosphate [cytosol]
   Genes: (WP_044049503.1 and WP_044049504.1) or (WP_044050539.1 and QST88_RS10675 [WP_044050540_1] and WP_044050541.1 and WP_044051550.1)

100. L-arginine transport out via proton antiport (cytoplasm to periplasm)
   L-Arginine [cytosol] + H+ [periplasm] => H+ [cytosol] + L-Arginine [periplasm]
   Genes: WP_044051411.1

101. D-arabinose transport via proton symport (periplasm)
   H+ [periplasm] + D Arabinose [periplasm] => H+ [cytosol] + D Arabinose [cytosol]
   Genes: WP_044050044.1

102. D-arabinose transport via proton antiport (periplasm)
   H+ [periplasm] + D Arabinose [cytosol] => H+ [cytosol] + D Arabinose [periplasm]
   Genes: WP_044050790.1

103. L-lysine transport via ABC system (periplasm), EC 3.6.3.21
   ATP [cytosol] + H2O [cytosol] + L-Lysine [periplasm] => ADP [cytosol] + H+ [cytosol] + L-Lysine [cytosol] + Phosphate [cytosol]
   Genes: WP_044049503.1 and WP_044049504.1

104. L-lysine transport out via proton antiport (cytoplasm to periplasm)
   L-Lysine [cytosol] + H+ [periplasm] => H+ [cytosol] + L-Lysine [periplasm]
   Genes: WP_044048493.1 or WP_044051411.1